A KEGG organism pathway
Organism: Ammonicoccus fulvus (Prokaryotes > Bacteria > Actinomycetota > Ammonicoccus)
Genes are placed on KEGG's reference pathway by orthology. The organism may not use every step.

[Genes]
* mfd (AADG42_15395): (GenBank) transcription-repair coupling factor [K03723; EC 5.6.2.4]
* uvrA (AADG42_13395): (GenBank) excinuclease ABC subunit UvrA [K03701]
* uvrB (AADG42_13420): (GenBank) excinuclease ABC subunit UvrB [K03702]
* uvrC (AADG42_13375): (GenBank) excinuclease ABC subunit UvrC [K03703]
* AADG42_08175: ATP-dependent DNA helicase [K03657; EC 5.6.2.4]
* AADG42_08205: ATP-dependent DNA helicase UvrD2 [K03657; EC 5.6.2.4]
* pcrA (AADG42_16110): (GenBank) DNA helicase PcrA [K03657; EC 5.6.2.4]
* polA (AADG42_13500): (GenBank) DNA polymerase I [K02335; EC 2.7.7.7]
* ligA (AADG42_08820): (GenBank) NAD-dependent DNA ligase LigA [K01972; EC 6.5.1.2]
* AADG42_05490: DNA repair helicase XPB [K10843; EC 5.6.2.4]

The pathway described above: Nucleotide excision repair - Ammonicoccus fulvus
KEGG pathway afuv03420
Class: Genetic Information Processing > Replication and repair
